Organism: Medicago truncatula
Source: MapMan bin assignment (PLAZA 5.0)

Genes assigned to this bin (3):
- Medtr1807s0010
- Medtr7g106830
- Medtr8g091280

MapMan bin: Amino acid metabolism > biosynthesis > shikimate family > phenylalanine and tyrosine > prephenate aminotransferase (PPA-AT)
Identifier: 4.1.5.2.2
Parent bin: Amino acid metabolism > biosynthesis > shikimate family > phenylalanine and tyrosine
